D-tagatose 6-phosphate degradation in Photobacterium andalusiense

Class: Carbohydrate metabolism. Proteins placed by automatic annotation (unreviewed entries).

Other members. Genes: kbaZ (PAND9192_02141, A0A1Y6MFX0), gatY (PAND9192_01964, A0A1Y6MJB6)
